Organism: Sequoiadendron giganteum
Source: MapMan bin assignment (PLAZA 5.0)

Genes assigned to this bin (1):
- SEGI_00531

MapMan bin: Nucleotide metabolism > purines > catabolism > guanosine deaminase (GSDA)
Identifier: 6.1.5.2
Parent bin: Nucleotide metabolism > purines > catabolism
